Organism: Paracoccus litorisediminis. Proteins placed by automatic annotation (unreviewed entries).

Sub-pathway: FMN from riboflavin (ATP route)
Step 1 of 1: riboflavin kinase (EC 2.7.1.26); FAD synthase (EC 2.7.7.2). Genes: GL300_15950 (A0A844HNT0)
  riboflavin + ATP = FMN + ADP + H(+) [RHEA:14357]
  FMN + ATP + H(+) = FAD + diphosphate [RHEA:17237]

Pathway: FMN biosynthesis (cofactor biosynthesis) in Paracoccus litorisediminis.
